Glycolysis in Spiribacter vilamensis

Class: Carbohydrate degradation. Proteins placed by automatic annotation (unreviewed entries).

Sub-pathway: D-glyceraldehyde 3-phosphate and glycerone phosphate from D-glucose
Step 2 of 4: glucose-6-phosphate isomerase (EC 5.3.1.9). Genes: pgi (EV698_1239, A0A4Q8D0Z7)
  alpha-D-glucose 6-phosphate = beta-D-fructose 6-phosphate [RHEA:11816]
Step 3 of 4: diphosphate--fructose-6-phosphate 1-phosphotransferase (EC 2.7.1.90). Genes: pfp (EV698_1989, A0A4Q8D2W8)
  beta-D-fructose 6-phosphate + diphosphate = beta-D-fructose 1,6-bisphosphate + phosphate + H(+) [RHEA:13613]
Step 4 of 4: fructose-bisphosphate aldolase (EC 4.1.2.13). Genes: EV698_0803 (A0A4Q8CZX4)
  beta-D-fructose 1,6-bisphosphate = D-glyceraldehyde 3-phosphate + dihydroxyacetone phosphate [RHEA:14729]

Sub-pathway: D-glyceraldehyde 3-phosphate from glycerone phosphate
Step 1 of 1: triose-phosphate isomerase (EC 5.3.1.1). Genes: tpiA (EV698_1137, A0A4Q8D0Q0)
  D-glyceraldehyde 3-phosphate = dihydroxyacetone phosphate [RHEA:18585]

Sub-pathway: pyruvate from D-glyceraldehyde 3-phosphate
Step 2 of 5: phosphoglycerate kinase (EC 2.7.2.3). Genes: pgk (EV698_1466, A0A4V2GJ71)
  (2R)-3-phosphoglycerate + ATP = (2R)-3-phospho-glyceroyl phosphate + ADP [RHEA:14801]
Step 3 of 5: phosphoglycerate mutase (2,3-diphosphoglycerate-dependent) (EC 5.4.2.11); phosphoglycerate mutase (2,3-diphosphoglycerate-independent) (EC 5.4.2.12). Genes: gpmA (EV698_0751, A0A4Q8CZQ8)
  (2R)-2-phosphoglycerate = (2R)-3-phosphoglycerate [RHEA:15901]
Step 4 of 5: phosphopyruvate hydratase (EC 4.2.1.11). Genes: eno (EV698_0713, A0A4Q8CZK6)
  (2R)-2-phosphoglycerate = phosphoenolpyruvate + H2O [RHEA:10164]
Step 5 of 5: pyruvate kinase (EC 2.7.1.40). Genes: EV698_1465 (A0A4Q8D1K0)
  pyruvate + ATP = phosphoenolpyruvate + ADP + H(+) [RHEA:18157]
